MapMan bin: Enzyme classification > EC_1 oxidoreductases > EC_1 > 3 oxidoreductase acting on CH-CH group of donor
Species: Cyanidioschyzon merolae
Database: MapMan bin assignment (Mercator4 X4, Ensembl Plants 39)
Identifier: 50.1.3
Parent bin: Enzyme classification > EC_1 oxidoreductases

Genes assigned to this bin (5):
- CYME_CMI029C (probable C-14 sterol reductase)
- CYME_CMT072C (Isovaleryl-CoA dehydrogenase)
- CYME_CML080C (acyl-CoA dehydrogenase, mitochondrial precursor)
- CMM100C
- CYME_CMS221C (similar to nuclear receptor binding factor 1)
